Protoporphyrin-IX biosynthesis in Micrococcus terreus

Class: Porphyrin-containing compound metabolism. Proteins placed by automatic annotation (unreviewed entries).

Sub-pathway: 5-aminolevulinate from L-glutamyl-tRNA(Glu)
Step 1 of 2: glutamyl-tRNA reductase (EC 1.2.1.70). Genes: hemA (SAMN04487966_101366, A0A1I7MER6)
  (S)-4-amino-5-oxopentanoate + tRNA(Glu) + NADP(+) = L-glutamyl-tRNA(Glu) + NADPH + H(+) [RHEA:12344]
Step 2 of 2: glutamate-1-semialdehyde 2,1-aminomutase (EC 5.4.3.8). Genes: hemL (SAMN04487966_101383, A0A1I7MEU4)
  (S)-4-amino-5-oxopentanoate = 5-aminolevulinate [RHEA:14265]

Sub-pathway: coproporphyrinogen-III from 5-aminolevulinate
Step 1 of 4: porphobilinogen synthase (EC 4.2.1.24). Genes: SAMN04487966_101382 (A0A1I7MEU5)
  2 5-aminolevulinate = porphobilinogen + 2 H2O + H(+) [RHEA:24064]
Step 3 of 4: uroporphyrinogen-III synthase (EC 4.2.1.75). Genes: SAMN04487966_101373 (A0A1I7MES2)
  hydroxymethylbilane = uroporphyrinogen III + H2O [RHEA:18965]
Step 4 of 4: uroporphyrinogen decarboxylase (EC 4.1.1.37). Genes: hemE (SAMN04487966_101367, A0A1I7MET7)
  uroporphyrinogen III + 4 H(+) = coproporphyrinogen III + 4 CO2 [RHEA:19865]
